A KEGG organism pathway
Organism: Campylobacter cuniculorum (Prokaryotes > Bacteria > Campylobacterota > Campylobacter)
Projected from a reference pathway through KEGG orthologs, so not all of it need apply to this organism.

Reaction sequence 1:
1. L-Serine => O-Acetyl-L-serine. L-Serine + Acetyl-CoA <=> O-Acetyl-L-serine + CoA (R00586, EC 2.3.1.30). Catalysed by serine O-acetyltransferase: cysE (CCUN_0905).
2. O-Acetyl-L-serine + Hydrogen sulfide => L-Cysteine. O-Acetyl-L-serine + Hydrogen sulfide <=> L-Cysteine + Acetate (R00897, EC 2.5.1.47). Catalysed by cysteine synthase: CCUN_1229, cysK (CCUN_1065).

Further reactions:
- Sulfate <=> Adenylyl sulfate. ATP + Sulfate <=> Diphosphate + Adenylyl sulfate (R00529, EC 2.7.7.4). Catalysed by sulfate adenylyltransferase: sat (CCUN_1130).
- 3'-Phosphoadenylyl sulfate => Adenylyl sulfate. 3'-Phosphoadenylyl sulfate + H2O <=> Adenylyl sulfate + Orthophosphate (R00508, EC 3.1.3.7). Catalysed by 3'(2'), 5'-bisphosphate nucleotidase: cysQ (CCUN_0367).
- L-Homoserine => O-Succinyl-L-homoserine. Succinyl-CoA + L-Homoserine <=> CoA + O-Succinyl-L-homoserine (R01777, EC 2.3.1.46). Catalysed by homoserine O-succinyltransferase/O-acetyltransferase: metA (CCUN_0041).
- Dimethyl sulfone => Methanesulfonic acid. Dimethyl sulfone + 2 Reduced FMN + 2 Oxygen <=> Methanesulfonic acid + Formaldehyde + 2 FMN + 2 H2O (R10203, EC 1.14.14.35). Catalysed by dimethylsulfone monooxygenase: CCUN_1233.

Name of this pathway: Sulfur metabolism - Campylobacter cuniculorum
KEGG pathway ccun00920
Class: Metabolism > Energy metabolism

Modules complete in this genome:
- Cysteine biosynthesis, serine => cysteine (M00021)
